One subsystem of EMBL GEMs Devosia riboflavina IFO13584, a genome-scale metabolic model of Devosia riboflavina IFO13584: 21 reactions and 22 genes.
The model file names no subsystems; reactions are grouped by the subsystem or pathway that their identifiers have in BiGG, VMH, KEGG or MetaCyc, so a group may be only a fragment of its pathway.

reaction | equation | compartment | EC | gene rule | PMID
Adenylosuccinate synthase | L-Aspartate + GTP + IMP -> N6-(1,2-Dicarboxyethyl)-AMP + GDP + 2 H+ + Phosphate | cytosol | 6.3.4.4 | WP_035085744.1 | -
Adenylsuccinate lyase | N6-(1,2-Dicarboxyethyl)-AMP <-> AMP + Fumarate | cytosol | 4.3.2.2 | WP_035083336.1 | -
Adenylosuccinate lyase | (S)-2-[5-Amino-1-(5-phospho-D-ribosyl)imidazole-4-carboxamido]succinate <-> 5-Amino-1-(5-Phospho-D-ribosyl)imidazole-4-carboxamide + Fumarate | cytosol | 4.3.2.2 | WP_035083336.1 | -
Phosphoribosylaminoimidazolecarboxamide formyltransferase | 10-Formyltetrahydrofolate + 5-Amino-1-(5-Phospho-D-ribosyl)imidazole-4-carboxamide <-> 5-Formamido-1-(5-phospho-D-ribosyl)imidazole-4-carboxamide + 5,6,7,8-Tetrahydrofolate | cytosol | 2.1.2.3 | WP_035084964.1 | -
IMP cyclohydrolase | H2O + IMP <-> 5-Formamido-1-(5-phospho-D-ribosyl)imidazole-4-carboxamide | cytosol | 3.5.4.10 | WP_035084964.1 | -
Phosphoribosylglycinamide formyltransferase | 10-Formyltetrahydrofolate + N1-(5-Phospho-D-ribosyl)glycinamide <-> N2-Formyl-N1-(5-phospho-D-ribosyl)glycinamide + H+ + 5,6,7,8-Tetrahydrofolate | cytosol | 2.1.2.2 | WP_051960265.1 | -
Phosphoribosylformylglycinamidine synthase | ATP + N2-Formyl-N1-(5-phospho-D-ribosyl)glycinamide + L-Glutamine + H2O -> ADP + 2-(Formamido)-N1-(5-phospho-D-ribosyl)acetamidine + L-Glutamate + H+ + Phosphate | cytosol | 6.3.5.3 | WP_035083349.1 or WP_035083352.1 | -
Phosphoribosylaminoimidazole synthase | ATP + 2-(Formamido)-N1-(5-phospho-D-ribosyl)acetamidine -> ADP + 5-amino-1-(5-phospho-D-ribosyl)imidazole + 2 H+ + Phosphate | cytosol | 6.3.3.1 | WP_035078778.1 | -
Aspartate carbamoyltransferase | L-Aspartate + Carbamoyl phosphate -> N-Carbamoyl-L-aspartate + H+ + Phosphate | cytosol | 2.1.3.2 | WP_035078838.1 | -
Dihydroorotase | (S)-Dihydroorotate + H2O <-> N-Carbamoyl-L-aspartate + H+ | cytosol | 3.5.2.3 | WP_035078183.1 or WP_035078305.1 or WP_035078841.1 or WP_035087099.1 | -
CTP synthase (glutamine) | ATP + L-Glutamine + H2O + UTP -> ADP + CTP + L-Glutamate + 2 H+ + Phosphate | cytosol | 6.3.4.2 | WP_035087651.1 | -
Dihydoorotic acid dehydrogenase (quinone8) | (S)-Dihydroorotate + Ubiquinone-8 -> Orotate + Ubiquinol-8 | cytosol | - | WP_084587627.1 | -
Orotate phosphoribosyltransferase | Orotidine 5'-phosphate + Diphosphate <-> Orotate + 5-Phospho-alpha-D-ribose 1-diphosphate | cytosol | 2.4.2.10 | WP_035081560.1 | -
Glutamine phosphoribosyldiphosphate amidotransferase | L-Glutamine + H2O + 5-Phospho-alpha-D-ribose 1-diphosphate -> L-Glutamate + Diphosphate + 5-Phospho-beta-D-ribosylamine | cytosol | 2.4.2.14 | WP_051960708.1 | -
Phosphoribosylglycinamide synthase | ATP + Glycine + 5-Phospho-beta-D-ribosylamine <-> ADP + N1-(5-Phospho-D-ribosyl)glycinamide + H+ + Phosphate | cytosol | 6.3.4.13 | WP_035078778.1 or WP_035083534.1 | -
Dihydroorotic acid (menaquinone-8) | (S)-Dihydroorotate + Menaquinone 8 -> Menaquinol 8 + Orotate | cytosol | - | WP_084587627.1 | -
IMP dehydrogenase | H2O + IMP + NAD+ -> H+ + NADH + Xanthosine 5'-phosphate | cytosol | 1.1.1.205 | WP_035083803.1 | -
GMP synthase | ATP + Ammonium + Xanthosine 5'-phosphate -> AMP + GMP + 2 H+ + Diphosphate | cytosol | 6.3.5.2 | WP_035077922.1 or WP_035083795.1 | -
GMP synthase | ATP + L-Glutamine + H2O + Xanthosine 5'-phosphate -> AMP + L-Glutamate + GMP + 2 H+ + Diphosphate | cytosol | 6.3.5.2 | WP_035077922.1 or WP_035083795.1 | -
Orotidine-5'-phosphate decarboxylase | H+ + Orotidine 5'-phosphate -> CO2 + UMP | cytosol | 4.1.1.23 | WP_035084675.1 | -
Phosphoribosylaminoimidazolesuccinocarboxamide synthase | 5-amino-1-(5-phospho-D-ribosyl)imidazole-4-carboxylate + L-Aspartate + ATP -> (S)-2-[5-Amino-1-(5-phospho-D-ribosyl)imidazole-4-carboxamido]succinate + ADP + H+ + Phosphate | cytosol | 6.3.2.6 | WP_035083343.1 | -

Subsystem: Purine and Pyrimidine Biosynthesis